L-cysteine biosynthesis in Rhodoblastus sphagnicola

Class: Amino-acid biosynthesis. Proteins placed by automatic annotation (unreviewed entries).

Sub-pathway: L-cysteine from L-serine
Step 1 of 2: serine O-acetyltransferase (EC 2.3.1.30). Genes: CCR94_24150 (A0A2S6MU22), CCR94_19855 (A0A2S6MYV4)
  L-serine + acetyl-CoA = O-acetyl-L-serine + CoA [RHEA:24560]
Step 2 of 2: cysteine synthase (EC 2.5.1.47). Genes: CCR94_08435 (A0A2S6NAJ6)
  O-acetyl-L-serine + hydrogen sulfide = L-cysteine + acetate [RHEA:14829]
